Organism: Pseudomonas kielensis. Proteins placed by automatic annotation (unreviewed entries).

Member: apolipoprotein N-acyltransferase (EC 2.3.1.269). Genes: lnt (H7995_15185, A0A7X1GES1)
  N-terminal S-1,2-diacyl-sn-glyceryl-L-cysteinyl-[lipoprotein] + a glycerophospholipid = N-acyl-S-1,2-diacyl-sn-glyceryl-L-cysteinyl-[lipoprotein] + a 2-acyl-sn-glycero-3-phospholipid + H(+) [RHEA:48228]

Pathway: lipoprotein biosynthesis (N-acyl transfer) (protein modification) in Pseudomonas kielensis.
